L-methionine biosynthesis via salvage pathway in Candidatus Thiothrix singaporensis

Class: Amino-acid biosynthesis. Proteins placed by automatic annotation (unreviewed entries).

Sub-pathway: L-methionine from S-methyl-5-thio-alpha-D-ribose 1-phosphate
Step 1 of 6: S-methyl-5-thioribose-1-phosphate isomerase (EC 5.3.1.23). Genes: mtnA (HZT40_08070, A0A7L6AR01)
  5-(methylsulfanyl)-alpha-D-ribose 1-phosphate = 5-(methylsulfanyl)-D-ribulose 1-phosphate [RHEA:19989]
  5-deoxy-alpha-D-ribose 1-phosphate = 5-deoxy-D-ribulose 1-phosphate [RHEA:61296]
Step 2 of 6: methylthioribulose 1-phosphate dehydratase (EC 4.2.1.109). Genes: mtnB (HZT40_17745, A0A7L6AVE8)
  5-(methylsulfanyl)-D-ribulose 1-phosphate = 5-methylsulfanyl-2,3-dioxopentyl phosphate + H2O [RHEA:15549]
Step 3 of 6: acireductone synthase (EC 3.1.3.77). Genes: mtnC (HZT40_17735, A0A7L6AYJ2)
  5-methylsulfanyl-2,3-dioxopentyl phosphate + H2O = 1,2-dihydroxy-5-(methylsulfanyl)pent-1-en-3-one + phosphate [RHEA:21700]
